Exchange and demand reactions in Psychrobacter glaciei
Subsystem of Psychrobacter_glaciei_A27_bc71_testmultiplegenomes (TheMEMOLab/SalmonMicrobialGenomeAtlas_SMGA), a genome-scale metabolic model of Psychrobacter glaciei. It holds 5 reactions.

Boundary reactions, cytosol, both ways: S-Adenosyl-4-methylthio-2-oxobutanoate.

Boundary reactions, extracellular space, both ways: Methane; L Cystine; Enterochelin; Fe-enterobactin.